Organism: Zostera marina
Source: MapMan bin assignment (PLAZA 5.0)

Polar (11):
Zosma03g20470, Zosma04g02780, Zosma03g35400, Zosma03g19470, Zosma06g09500, Zosma01g41940, Zosma05g07730, Zosma01g27460, Zosma01g05760, Zosma05g14270, Zosma04g02760

Efflux transporter (4):
Zosma01g00190, Zosma01g00200, Zosma03g30490, Zosma05g05280

Efflux transporter (1):
Zosma06g04050

MapMan bin: Phytohormone action > auxin > transport
Identifier: 11.2.4
Parent bin: Phytohormone action > auxin
Child terms with annotated genes: Phytohormone action > auxin > transport > polar auxin transport (11); Phytohormone action > auxin > transport > auxin efflux transporter (PILS) (4); Phytohormone action > auxin > transport > auxin efflux transporter (ABCB19) (1)
